AGORA2 Eggerthella lenta 1160AFAA: Tyrosine metabolism
Organism: Eggerthella lenta 1160AFAA
7 reactions and 14 genes.

1. 3, 4-Dihydroxyphenylethyleneglycol:NAD+ Oxidoreductase, EC 1.1.1.1
   3,4-Dihydroxymandelaldehyde + H+ + NADH <-> 3,4-Dihydroxyphenylethyleneglycol + NAD+  (cytosol)
   Genes: Eggerthella_lenta_1160AFAABroad.CDS.2279 or Eggerthella_lenta_1160AFAABroad.CDS.2279_CDS
   Rhea 31150; KEGG R04880; MetaNetX MNXR94833

2. 3-Hydroxy-L-Tyrosine Carboxy-Lyase, EC 4.1.1.28
   L-dopa + H+ -> CO2 + Dopamine  (cytosol)
   Genes: Eggerthella_lenta_1160AFAABroad.CDS.883_CDS or Eggerthella_lenta_1160AFAABroad.CDS.883
   MetaNetX MNXR94896

3. 5 carboxy 2 oxohept 3 enedioate decarboxylation, EC 4.1.1.68
   5-Carboxy-2-oxohept-3-enedioate + H+ -> 2-Hydroxyhepta-2-4-dienedioate + CO2  (cytosol)
   Genes: Eggerthella_lenta_1160AFAABroad.CDS.380_CDS or Eggerthella_lenta_1160AFAABroad.CDS.380
   MetaNetX MNXR85217

4. prephenate dehydrogenase, EC 1.3.1.12
   NAD+ + Prephenate -> 3-(4-hydroxyphenyl)pyruvate + CO2 + NADH  (cytosol)
   Genes: Eggerthella_lenta_1160AFAABroad.CDS.1872 or Eggerthella_lenta_1160AFAABroad.CDS.1872_CDS
   MetaNetX MNXR4402

5. Tyrosine Transaminase, EC 2.6.1.1, 2.6.1.5, 2.6.1.57, 2.6.1.9
   2-Oxoglutarate + L-tyrosine <-> 3-(4-hydroxyphenyl)pyruvate + L-glutamate  (cytosol)
   Genes: (Eggerthella_lenta_1160AFAABroad.CDS.531_CDS or Eggerthella_lenta_1160AFAABroad.CDS.494 or Eggerthella_lenta_1160AFAABroad.CDS.494_CDS or Eggerthella_lenta_1160AFAABroad.CDS.531) or (Eggerthella_lenta_1160AFAABroad.CDS.494 or Eggerthella_lenta_1160AFAABroad.CDS.494_CDS) or ((Eggerthella_lenta_1160AFAABroad.CDS.2865 or Eggerthella_lenta_1160AFAABroad.CDS.2865_CDS) and unknown gene)
   KEGG R00734; MetaNetX MNXR105000

6. PrephenateNADP+ oxidoreductase(decarboxylating), EC 1.3.1.13
   NADP+ + Prephenate -> 3-(4-hydroxyphenyl)pyruvate + CO2 + NADPH  (cytosol)
   Genes: Eggerthella_lenta_1160AFAABroad.CDS.1872 or Eggerthella_lenta_1160AFAABroad.CDS.1872_CDS
   MetaNetX MNXR4403

7. L-Tyrosine Carboxy-Lyase, EC 4.1.1.25, 4.1.1.28
   H+ + L-tyrosine -> CO2 + Tyramine  (cytosol)
   Genes: Eggerthella_lenta_1160AFAABroad.CDS.883_CDS or Eggerthella_lenta_1160AFAABroad.CDS.883
   KEGG R00736; MetaNetX MNXR104990